Organism: Oryza sativa Japonica Group
Source: MapMan bin assignment (MapMan store resource 541)

Genes assigned to this bin (4):
- LOC4342639 (serine/threonine protein kinase OSK4)
- LOC4332495 (serine/threonine protein kinase OSK3-like)
- LOC4339410 (serine/threonine protein kinase OSK1-like)
- LOC4345873 (serine/threonine protein kinase OSK4-like)

MapMan bin: Multi-process regulation > SnRK1-kinase regulatory system > SnRK1 protein kinase complex > catalytic subunit alpha
Identifier: 27.3.1.1
Parent bin: Multi-process regulation > SnRK1-kinase regulatory system > SnRK1 protein kinase complex
